A KEGG organism pathway
Organism: Trichosurus vulpecula (common brushtail) (Eukaryotes > Animals > Mammals > other Metatheria)
Derived from the reference map by orthology, which does not show that the pathway is active here.

Reaction sequence 1:
1. L-Leucine <=> 4-Methyl-2-oxopentanoate. L-Leucine + 2-Oxoglutarate <=> 4-Methyl-2-oxopentanoate + L-Glutamate (R01090, EC 2.6.1.42). Catalysed by branched-chain amino acid aminotransferase: BCAT2 (118838616), BCAT1 (118851120).
2. 4-Methyl-2-oxopentanoate + Enzyme N6-(lipoyl)lysine => [Dihydrolipoyllysine-residue (2-methylpropanoyl)transferase] S-(3-methylbutanoyl)dihydrolipoyllysine. 4-Methyl-2-oxopentanoate + Thiamin diphosphate <=> 3-Methyl-1-hydroxybutyl-ThPP + CO2 (R07601, EC 1.2.4.4). Catalysed by 2-oxoisovalerate dehydrogenase E1 component subunit alpha: BCKDHA (118836341); 2-oxoisovalerate dehydrogenase E1 component subunit beta: BCKDHB (118857062). Then: 3-Methyl-1-hydroxybutyl-ThPP + Enzyme N6-(lipoyl)lysine <=> [Dihydrolipoyllysine-residue (2-methylpropanoyl)transferase] S-(3-methylbutanoyl)dihydrolipoyllysine + Thiamin diphosphate (R07602, EC 1.2.4.4). Catalysed by 2-oxoisovalerate dehydrogenase E1 component subunit alpha: BCKDHA; 2-oxoisovalerate dehydrogenase E1 component subunit beta: BCKDHB.
3. [Dihydrolipoyllysine-residue (2-methylpropanoyl)transferase] S-(3-methylbutanoyl)dihydrolipoyllysine => 3-Methylbutanoyl-CoA + Enzyme N6-(dihydrolipoyl)lysine. 3-Methylbutanoyl-CoA + Enzyme N6-(dihydrolipoyl)lysine <=> CoA + [Dihydrolipoyllysine-residue (2-methylpropanoyl)transferase] S-(3-methylbutanoyl)dihydrolipoyllysine (R04097, EC 2.3.1.168). Catalysed by 2-oxoisovalerate dehydrogenase E2 component (dihydrolipoyl transacylase): DBT (118856881).
4. Enzyme N6-(dihydrolipoyl)lysine => Enzyme N6-(lipoyl)lysine. Enzyme N6-(dihydrolipoyl)lysine + NAD+ <=> Enzyme N6-(lipoyl)lysine + NADH + H+ (R07618, EC 1.8.1.4). Catalysed by dihydrolipoyl dehydrogenase: DLD (118850597).
5. From the product of step 3: 3-Methylbutanoyl-CoA => 3-Methylcrotonyl-CoA. 3-Methylbutanoyl-CoA + FAD <=> 3-Methylcrotonyl-CoA + FADH2 (R04095, EC 1.3.8.4, 1.3.8.7). Catalysed by acyl-CoA dehydrogenase: ACADM (118846021); isovaleryl-CoA dehydrogenase: IVD (118828262).
6. 3-Methylcrotonyl-CoA => 3-Methylglutaconyl-CoA. ATP + 3-Methylcrotonyl-CoA + HCO3- <=> ADP + Orthophosphate + 3-Methylglutaconyl-CoA (R04138, EC 6.4.1.4). Catalysed by 3-methylcrotonyl-CoA carboxylase alpha subunit: MCCC1 (118845814); 3-methylcrotonyl-CoA carboxylase beta subunit: 118846045, MCCC2 (118854010).
7. 3-Methylglutaconyl-CoA <=> (S)-3-Hydroxy-3-methylglutaryl-CoA. (S)-3-Hydroxy-3-methylglutaryl-CoA <=> 3-Methylglutaconyl-CoA + H2O (R02085, EC 4.2.1.18). Catalysed by methylglutaconyl-CoA hydratase: AUH (118831725).
8. (S)-3-Hydroxy-3-methylglutaryl-CoA => Acetoacetate. (S)-3-Hydroxy-3-methylglutaryl-CoA <=> Acetyl-CoA + Acetoacetate (R01360, EC 4.1.3.4). Catalysed by hydroxymethylglutaryl-CoA lyase: HMGCL (118837926), HMGCLL1 (118855720).

Reaction sequence 2:
1. Propanoyl-CoA => (S)-Methylmalonyl-CoA. ATP + Propanoyl-CoA + HCO3- <=> ADP + Orthophosphate + (S)-Methylmalonyl-CoA (R01859, EC 6.4.1.3). Catalysed by propionyl-CoA carboxylase alpha subunit: PCCA (118845444); propionyl-CoA carboxylase beta subunit: PCCB (118838987).
2. (S)-Methylmalonyl-CoA <=> (R)-Methylmalonyl-CoA. (R)-Methylmalonyl-CoA <=> (S)-Methylmalonyl-CoA (R02765, EC 5.1.99.1). Catalysed by methylmalonyl-CoA/ethylmalonyl-CoA epimerase: MCEE (118859062).
3. (R)-Methylmalonyl-CoA <=> Succinyl-CoA (R00833, EC 5.4.99.2). Catalysed by methylmalonyl-CoA mutase: MMUT (118856110).

Further reactions:
  3-Methyl-2-oxobutanoic acid + Thiamin diphosphate => 2-Methyl-1-hydroxypropyl-ThPP. 3-Methyl-2-oxobutanoic acid + Thiamin diphosphate <=> 2-Methyl-1-hydroxypropyl-ThPP + CO2 (R07599, EC 1.2.4.4). Catalysed by 2-oxoisovalerate dehydrogenase E1 component subunit alpha: BCKDHA; 2-oxoisovalerate dehydrogenase E1 component subunit beta: BCKDHB.
  2-Methyl-1-hydroxypropyl-ThPP + Enzyme N6-(lipoyl)lysine <=> [Dihydrolipoyllysine-residue (2-methylpropanoyl)transferase] S-(2-methylpropanoyl)dihydrolipoyllysine + Thiamin diphosphate (R07600, EC 1.2.4.4). Catalysed by 2-oxoisovalerate dehydrogenase E1 component subunit alpha: BCKDHA; 2-oxoisovalerate dehydrogenase E1 component subunit beta: BCKDHB.
  (S)-3-Methyl-2-oxopentanoic acid + Thiamin diphosphate => 2-Methyl-1-hydroxybutyl-ThPP. (S)-3-Methyl-2-oxopentanoic acid + Thiamin diphosphate <=> 2-Methyl-1-hydroxybutyl-ThPP + CO2 (R07603, EC 1.2.4.4). Catalysed by 2-oxoisovalerate dehydrogenase E1 component subunit alpha: BCKDHA; 2-oxoisovalerate dehydrogenase E1 component subunit beta: BCKDHB.
  Enzyme N6-(lipoyl)lysine + 2-Methyl-1-hydroxybutyl-ThPP => [Dihydrolipoyllysine-residue (2-methylpropanoyl)transferase] S-(2-methylbutanoyl)dihydrolipoyllysine + Thiamin diphosphate. 2-Methyl-1-hydroxybutyl-ThPP + Enzyme N6-(lipoyl)lysine <=> [Dihydrolipoyllysine-residue (2-methylpropanoyl)transferase] S-(2-methylbutanoyl)dihydrolipoyllysine + Thiamin diphosphate (R07604, EC 1.2.4.4). Catalysed by 2-oxoisovalerate dehydrogenase E1 component subunit alpha: BCKDHA; 2-oxoisovalerate dehydrogenase E1 component subunit beta: BCKDHB.
  [Dihydrolipoyllysine-residue (2-methylpropanoyl)transferase] S-(2-methylbutanoyl)dihydrolipoyllysine => (S)-2-Methylbutanoyl-CoA + Enzyme N6-(dihydrolipoyl)lysine. (S)-2-Methylbutanoyl-CoA + Enzyme N6-(dihydrolipoyl)lysine <=> CoA + [Dihydrolipoyllysine-residue (2-methylpropanoyl)transferase] S-(2-methylbutanoyl)dihydrolipoyllysine (R03174, EC 2.3.1.168). Catalysed by 2-oxoisovalerate dehydrogenase E2 component (dihydrolipoyl transacylase): DBT.
  (S)-2-Methylbutanoyl-CoA => 2-Methylbut-2-enoyl-CoA. (S)-2-Methylbutanoyl-CoA + Acceptor <=> 2-Methylbut-2-enoyl-CoA + Reduced acceptor (R03172, EC 1.3.8.1, 1.3.8.5, 1.3.8.7). Catalysed by butyryl-CoA dehydrogenase: ACADS (118829830); acyl-CoA dehydrogenase: ACADM; short-chain 2-methylacyl-CoA dehydrogenase: ACADSB (118827945).
  2-Methylbut-2-enoyl-CoA => (2S,3S)-3-Hydroxy-2-methylbutanoyl-CoA. (2S,3S)-3-Hydroxy-2-methylbutanoyl-CoA <=> 2-Methylbut-2-enoyl-CoA + H2O (R04204, EC 4.2.1.17). Catalysed by enoyl-CoA hydratase: ECHS1 (118828108); enoyl-CoA hydratase / 3-hydroxyacyl-CoA dehydrogenase / 3,2-trans-enoyl-CoA isomerase: 118856415, 118856582; enoyl-CoA hydratase / long-chain 3-hydroxyacyl-CoA dehydrogenase: HADHA (118841880).
  (2S,3S)-3-Hydroxy-2-methylbutanoyl-CoA <=> 2-Methylacetoacetyl-CoA. (2S,3S)-3-Hydroxy-2-methylbutanoyl-CoA + NAD+ <=> 2-Methylacetoacetyl-CoA + NADH + H+ (R04203, EC 1.1.1.178, 1.1.1.35). Catalysed by 3-hydroxyacyl-CoA dehydrogenase: HADH (118853289); enoyl-CoA hydratase / 3-hydroxyacyl-CoA dehydrogenase / 3,2-trans-enoyl-CoA isomerase: 118856415, 118856582; 3-hydroxyacyl-CoA dehydrogenase / 3-hydroxy-2-methylbutyryl-CoA dehydrogenase: HSD17B10 (118832785).
  2-Methylacetoacetyl-CoA => Propanoyl-CoA + Acetyl-CoA. Propanoyl-CoA + Acetyl-CoA <=> CoA + 2-Methylacetoacetyl-CoA (R00927, EC 2.3.1.16). Catalysed by acetyl-CoA acyltransferase 2: ACAA2 (118855249); acetyl-CoA acyltransferase: HADHB (118841881); acetyl-CoA acyltransferase 1: ACAA1 (118831156).
  Acetyl-CoA <=> Acetoacetyl-CoA. 2 Acetyl-CoA <=> CoA + Acetoacetyl-CoA (R00238, EC 2.3.1.16, 2.3.1.9). Catalysed by acetyl-CoA C-acetyltransferase: ACAT1 (118838087), ACAT2 (118856274); acetyl-CoA acyltransferase 2: ACAA2; acetyl-CoA acyltransferase: HADHB; acetyl-CoA acyltransferase 1: ACAA1.
  Acetyl-CoA + Acetoacetyl-CoA => (S)-3-Hydroxy-3-methylglutaryl-CoA. (S)-3-Hydroxy-3-methylglutaryl-CoA + CoA <=> Acetyl-CoA + H2O + Acetoacetyl-CoA (R01978, EC 2.3.3.10). Catalysed by hydroxymethylglutaryl-CoA synthase: HMGCS1 (118850308), HMGCS2 (118856366).
  [Dihydrolipoyllysine-residue (2-methylpropanoyl)transferase] S-(2-methylpropanoyl)dihydrolipoyllysine => 2-Methylpropanoyl-CoA + Enzyme N6-(dihydrolipoyl)lysine. 2-Methylpropanoyl-CoA + Enzyme N6-(dihydrolipoyl)lysine <=> CoA + [Dihydrolipoyllysine-residue (2-methylpropanoyl)transferase] S-(2-methylpropanoyl)dihydrolipoyllysine (R02662, EC 2.3.1.168). Catalysed by 2-oxoisovalerate dehydrogenase E2 component (dihydrolipoyl transacylase): DBT.
  2-Methylpropanoyl-CoA => 2-Methylprop-2-enoyl-CoA. 2-Methylpropanoyl-CoA + Acceptor <=> 2-Methylprop-2-enoyl-CoA + Reduced acceptor (R02661, EC 1.3.8.1, 1.3.8.5, 1.3.8.7, 1.3.99.-). Catalysed by butyryl-CoA dehydrogenase: ACADS; acyl-CoA dehydrogenase: ACADM; short-chain 2-methylacyl-CoA dehydrogenase: ACADSB; isobutyryl-CoA dehydrogenase: ACAD8 (118838405).
  2-Methylprop-2-enoyl-CoA => (S)-3-Hydroxyisobutyryl-CoA. 2-Methylprop-2-enoyl-CoA + H2O <=> (S)-3-Hydroxyisobutyryl-CoA (R04224, EC 4.2.1.17). Catalysed by enoyl-CoA hydratase: ECHS1; enoyl-CoA hydratase / 3-hydroxyacyl-CoA dehydrogenase / 3,2-trans-enoyl-CoA isomerase: 118856415, 118856582; enoyl-CoA hydratase / long-chain 3-hydroxyacyl-CoA dehydrogenase: HADHA.
  (S)-3-Hydroxyisobutyryl-CoA => (S)-3-Hydroxyisobutyrate. (S)-3-Hydroxyisobutyryl-CoA + H2O <=> CoA + (S)-3-Hydroxyisobutyrate (R05064, EC 3.1.2.4). Catalysed by 3-hydroxyisobutyryl-CoA hydrolase: HIBCH (118838325).
  (S)-3-Hydroxyisobutyrate <=> (S)-Methylmalonate semialdehyde. (S)-3-Hydroxyisobutyrate + NAD+ <=> (S)-Methylmalonate semialdehyde + NADH + H+ (R05066, EC 1.1.1.31). Catalysed by 3-hydroxyisobutyrate dehydrogenase: HIBADH (118851992).
  (S)-Methylmalonate semialdehyde => Methylmalonate. (S)-Methylmalonate semialdehyde + NAD+ + H2O <=> Methylmalonate + NADH + H+ (R03869, EC 1.2.1.3). Catalysed by aldehyde dehydrogenase (NAD+): ALDH1B1 (118828437), ALDH16A1 (118839448), ALDH2 (118848541), ALDH3A2 (118856342); aldehyde dehydrogenase family 9 member A1: ALDH9A1 (118846363); aldehyde dehydrogenase family 7 member A1: ALDH7A1 (118828411).
  Methylmalonate => (R)-Methylmalonyl-CoA. Methylmalonate + CoA + ATP <=> (R)-Methylmalonyl-CoA + AMP + Diphosphate (R03383, EC 6.2.1.-). Catalysed by malonyl-CoA/methylmalonyl-CoA synthetase: ACSF3 (118844590).
  (S)-Methylmalonate semialdehyde => Methylmalonate. Methylmalonate + Hydrogen peroxide <=> (S)-Methylmalonate semialdehyde + Oxygen + H2O (R03871, EC 1.2.3.1). Catalysed by aldehyde oxidase: 118837800, 118837834, 118837935, 118847145.
  3-Methylcrotonyl-CoA <=> 3-Hydroxyisovaleryl-CoA. 3-Hydroxyisovaleryl-CoA <=> 3-Methylcrotonyl-CoA + H2O (R04137, EC 4.2.1.17). Catalysed by enoyl-CoA hydratase: ECHS1; enoyl-CoA hydratase / 3-hydroxyacyl-CoA dehydrogenase / 3,2-trans-enoyl-CoA isomerase: 118856415, 118856582; enoyl-CoA hydratase / long-chain 3-hydroxyacyl-CoA dehydrogenase: HADHA.
  Acetoacetate <=> Acetoacetyl-CoA. Succinyl-CoA + Acetoacetate <=> Succinate + Acetoacetyl-CoA (R00410, EC 2.8.3.5). Catalysed by 3-oxoacid CoA-transferase: OXCT1 (118833463).
  Acetoacetate => Acetoacetyl-CoA. ATP + Acetoacetate + CoA <=> AMP + Diphosphate + Acetoacetyl-CoA (R01357, EC 6.2.1.16). Catalysed by acetoacetyl-CoA synthetase: AACS (118833417).
  L-Valine <=> 3-Methyl-2-oxobutanoic acid. L-Valine + 2-Oxoglutarate <=> 3-Methyl-2-oxobutanoic acid + L-Glutamate (R01214, EC 2.6.1.42). Catalysed by branched-chain amino acid aminotransferase: BCAT2, BCAT1.
  (R)-3-Amino-2-methylpropanoate <=> 2-Methyl-3-oxopropanoate. (R)-3-Amino-2-methylpropanoate + Pyruvate <=> 2-Methyl-3-oxopropanoate + L-Alanine (R02050, EC 2.6.1.40). Catalysed by alanine-glyoxylate transaminase / (R)-3-amino-2-methylpropionate-pyruvate transaminase: AGXT2 (118849226).
  2-Methyl-3-oxopropanoate => Propanoyl-CoA. 2-Methyl-3-oxopropanoate + CoA + NAD+ <=> Propanoyl-CoA + CO2 + NADH + H+ (R00922, EC 1.2.1.27). Catalysed by malonate-semialdehyde dehydrogenase (acetylating) / methylmalonate-semialdehyde dehydrogenase: ALDH6A1 (118827955).
  L-Isoleucine => (S)-3-Methyl-2-oxopentanoic acid. L-Isoleucine + H2O + Oxygen <=> (S)-3-Methyl-2-oxopentanoic acid + Ammonia + Hydrogen peroxide (R02197, EC 1.4.3.2). Catalysed by L-amino-acid oxidase: 118835483, IL4I1 (118836277), 118836462, 118857902.
  L-Isoleucine <=> (S)-3-Methyl-2-oxopentanoic acid. L-Isoleucine + 2-Oxoglutarate <=> (S)-3-Methyl-2-oxopentanoic acid + L-Glutamate (R02199, EC 2.6.1.42). Catalysed by branched-chain amino acid aminotransferase: BCAT2, BCAT1.
  L-3-Aminoisobutanoate <=> (S)-Methylmalonate semialdehyde. L-3-Aminoisobutanoate + 2-Oxoglutarate <=> (S)-Methylmalonate semialdehyde + L-Glutamate (R04188, EC 2.6.1.22). Catalysed by 4-aminobutyrate aminotransferase / (S)-3-amino-2-methylpropionate transaminase: ABAT (118831861).

The pathway described above: Valine, leucine and isoleucine degradation - Trichosurus vulpecula (common brushtail)
KEGG pathway tvp00280
Class: Metabolism > Amino acid metabolism

Modules complete in this genome:
  Leucine degradation, leucine => acetoacetate + acetyl-CoA (M00036)
  Propanoyl-CoA metabolism, propanoyl-CoA => succinyl-CoA (M00741)
